Amino acid metabolism > biosynthesis > glutamate family > histidine > histidinol-phosphate aminotransferase
Amborella trichopoda, MapMan bin assignment (PLAZA 5.0)

Identifier: 4.1.1.2.7
Parent bin: Amino acid metabolism > biosynthesis > glutamate family > histidine

Genes assigned to this bin (1):
- ATR0152G001
